# Biotin metabolism - Dactylosporangium sp. AC04546
KEGG pathway dact00780
Organism: Dactylosporangium sp. AC04546 (Prokaryotes > Bacteria > Actinomycetota > Dactylosporangium)
Genes are placed on KEGG's reference pathway by orthology. The organism may not use every step.
Only part of this genome's gene assignments is listed here.
Class: Metabolism > Metabolism of cofactors and vitamins

[Reactions]
  7,8-Diaminononanoate => Dethiobiotin. ATP + 7,8-Diaminononanoate + CO2 <=> ADP + Orthophosphate + Dethiobiotin (R03182, EC 6.3.3.3). Catalysed by dethiobiotin synthetase: bioD (KZZ52_50255).
  Dethiobiotin => Biotin. Dethiobiotin + Sulfur donor + 2 S-Adenosyl-L-methionine + 2 e- + 2 H+ <=> Biotin + 2 L-Methionine + 2 5'-Deoxyadenosine (R01078, EC 2.8.1.6). Catalysed by biotin synthase: bioB (KZZ52_50265).
  8-Amino-7-(carboxyamino)nonanoate => Dethiobiotin. 8-Amino-7-(carboxyamino)nonanoate + ATP <=> Dethiobiotin + ADP + Orthophosphate (R12934, EC 6.3.3.3). Catalysed by dethiobiotin synthetase: bioD.

[Modules complete in this genome]
  Biotin biosynthesis, pimeloyl-ACP/CoA => biotin (M00123)
